A KEGG organism pathway
Organism: Flagellimonas alginilytica (Prokaryotes > Bacteria > Bacteroidota > Flagellimonas)
Genes are placed on KEGG's reference pathway by orthology. The organism may not use every step.
Only part of this genome's gene assignments is listed here.

Reaction sequence 1 (genes listed for only part of it):
1) 2-Oxoglutarate + Enzyme N6-(lipoyl)lysine => [Dihydrolipoyllysine-residue succinyltransferase] S-succinyldihydrolipoyllysine. Reaction R00621 then R03316 or R01700.
2) [Dihydrolipoyllysine-residue succinyltransferase] S-succinyldihydrolipoyllysine <=> Succinyl-CoA + Enzyme N6-(dihydrolipoyl)lysine. Reaction R02570.
3) Enzyme N6-(dihydrolipoyl)lysine <=> Enzyme N6-(lipoyl)lysine. Enzyme N6-(dihydrolipoyl)lysine + NAD+ <=> Enzyme N6-(lipoyl)lysine + NADH + H+ (R07618, EC 1.8.1.4). Catalysed by dihydrolipoyl dehydrogenase: lpdA (ABTP35_08920), lpdA (ABTP35_12320), lpdA (ABTP35_16285).
4) Succinyl-CoA <=> Succinate. ATP + Succinate + CoA <=> ADP + Orthophosphate + Succinyl-CoA (R00405, EC 6.2.1.5). Catalysed by succinyl-CoA synthetase alpha subunit: sucD (ABTP35_15415); succinyl-CoA synthetase beta subunit: sucC (ABTP35_01925).
5) Succinate <=> Fumarate. Reaction R02164.
6) Fumarate <=> (S)-Malate. (S)-Malate <=> Fumarate + H2O (R01082, EC 4.2.1.2). Catalysed by fumarate hydratase, class II: fumC (ABTP35_14840).
7) (S)-Malate <=> Oxaloacetate. (S)-Malate + NAD+ <=> Oxaloacetate + NADH + H+ (R00342, EC 1.1.1.37). Catalysed by malate dehydrogenase: mdh (ABTP35_02835).

Further reactions:
* Pyruvate + Thiamin diphosphate => 2-(alpha-Hydroxyethyl)thiamine diphosphate. Pyruvate + Thiamin diphosphate <=> 2-(alpha-Hydroxyethyl)thiamine diphosphate + CO2 (R00014, EC 1.2.4.1). Catalysed by pyruvate dehydrogenase E1 component subunit alpha: pdhA (ABTP35_03665); pyruvate dehydrogenase E1 component subunit beta: ABTP35_10350.
* 2-(alpha-Hydroxyethyl)thiamine diphosphate + Enzyme N6-(lipoyl)lysine <=> [Dihydrolipoyllysine-residue acetyltransferase] S-acetyldihydrolipoyllysine + Thiamin diphosphate (R03270, EC 1.2.4.1). Catalysed by pyruvate dehydrogenase E1 component subunit alpha: pdhA; pyruvate dehydrogenase E1 component subunit beta: ABTP35_10350.
* Oxaloacetate => Phosphoenolpyruvate. ATP + Oxaloacetate <=> ADP + Phosphoenolpyruvate + CO2 (R00341, EC 4.1.1.49). Catalysed by phosphoenolpyruvate carboxykinase (ATP): pckA (ABTP35_05005), pckA (ABTP35_09440).
* Pyruvate => Oxaloacetate. ATP + Pyruvate + HCO3- <=> ADP + Orthophosphate + Oxaloacetate (R00344, EC 6.4.1.1). Catalysed by pyruvate carboxylase subunit A: accC (ABTP35_01370).

The pathway described above: Citrate cycle (TCA cycle) - Flagellimonas alginilytica
KEGG pathway faj00020
Class: Metabolism > Carbohydrate metabolism

The citrate cycle (TCA cycle, Krebs cycle) is an important aerobic pathway for the final steps of the oxidation of carbohydrates and fatty acids. The cycle starts with acetyl-CoA, the activated form of acetate, derived from glycolysis and pyruvate oxidation for carbohydrates and from beta oxidation of fatty acids. The two-carbon acetyl group in acetyl-CoA is transferred to the four-carbon compound of oxaloacetate to form the six-carbon compound of citrate. In a series of reactions two carbons in citrate are oxidized to CO2 and the reaction pathway supplies NADH for use in the oxidative phosphorylation and other metabolic processes. The pathway also supplies important precursor metabolites including 2-oxoglutarate. At the end of the cycle the remaining four-carbon part is transformed back to oxaloacetate. According to the genome sequence data, many organisms seem to lack genes for the full cycle, but contain genes for specific segments.

Modules complete in this genome:
* Citrate cycle, second carbon oxidation, 2-oxoglutarate => oxaloacetate (M00011)
* Gluconeogenesis, oxaloacetate => fructose-6P (M00003)
